Glyoxylate and dicarboxylate metabolism - Microbacterium albipurpureum
KEGG pathway malp00630
Organism: Microbacterium albipurpureum (Prokaryotes > Bacteria > Actinomycetota > Microbacterium)
Genes are placed on KEGG's reference pathway by orthology. The organism may not use every step.
Class: Metabolism > Carbohydrate metabolism

## Glyoxylate cycle (module M00012, partly present)
Step 1: Acetyl-CoA + Oxaloacetate <=> Citrate. Citrate + CoA <=> Acetyl-CoA + H2O + Oxaloacetate (R00351, EC 2.3.3.1, 2.3.3.5). Catalysed by citrate synthase: QSU92_01620; 2-methylcitrate synthase: QSU92_06360.
Step 2: Citrate <=> cis-Aconitate. Reaction R01325. No gene is listed for this step.
Step 3: cis-Aconitate <=> Isocitrate. Reaction R01900. No gene is listed for this step.
Step 4: Isocitrate => Glyoxylate. Isocitrate <=> Succinate + Glyoxylate (R00479, EC 4.1.3.1). Catalysed by isocitrate/methylisocitrate lyase: aceA (QSU92_04140).
Step 5: Acetyl-CoA + Glyoxylate <=> (S)-Malate. (S)-Malate + CoA <=> Acetyl-CoA + H2O + Glyoxylate (R00472, EC 2.3.3.9). Catalysed by malate synthase: aceB (QSU92_04145).
Step 6: (S)-Malate <=> Oxaloacetate. (S)-Malate + NAD+ <=> Oxaloacetate + NADH + H+ (R00342, EC 1.1.1.37). Catalysed by malate dehydrogenase: QSU92_08200.

## Further reactions
* Acetyl-CoA => Acetoacetyl-CoA. 2 Acetyl-CoA <=> CoA + Acetoacetyl-CoA (R00238, EC 2.3.1.9). Catalysed by acetyl-CoA C-acetyltransferase: QSU92_00930.
* Propanoyl-CoA => (S)-Methylmalonyl-CoA. ATP + Propanoyl-CoA + HCO3- <=> ADP + Orthophosphate + (S)-Methylmalonyl-CoA (R01859, EC 6.4.1.3). Catalysed by acetyl-CoA/propionyl-CoA/long-chain acyl-CoA carboxylase, biotin carboxylase, biotin carboxyl carrier protein: QSU92_14080.
* 2-Phosphoglycolate => Glycolate. 2-Phosphoglycolate + H2O <=> Glycolate + Orthophosphate (R01334, EC 3.1.3.18). Catalysed by phosphoglycolate phosphatase: QSU92_09130.
* Glycolate + Oxygen <=> Glyoxylate + Hydrogen peroxide (R00475, EC 1.1.3.15). Catalysed by glycolate dehydrogenase FAD-linked subunit: QSU92_13755.
* Glycine => L-Serine. 5,10-Methylenetetrahydrofolate + Glycine + H2O <=> Tetrahydrofolate + L-Serine (R00945, EC 2.1.2.1). Catalysed by glycine hydroxymethyltransferase: glyA (QSU92_13770).
* Hydroxypyruvate => D-Glycerate. D-Glycerate + NAD+ <=> Hydroxypyruvate + NADH + H+ (R01388, EC 1.1.1.26). Catalysed by glyoxylate reductase: QSU92_07335.
* Glycine => Ammonia. Glycine + Tetrahydrofolate + NAD+ <=> 5,10-Methylenetetrahydrofolate + Ammonia + CO2 + NADH + H+ (R01221, EC 1.4.1.27). Catalysed by glycine cleavage system P protein (glycine dehydrogenase): gcvP (QSU92_01695); glycine cleavage system P protein (glycine dehydrogenase) subunit 1: gcvPA (QSU92_03860); glycine cleavage system P protein (glycine dehydrogenase) subunit 2: gcvPB (QSU92_03855); dihydrolipoyl dehydrogenase: lpdA (QSU92_15735), lpdA (QSU92_17240); glycine cleavage system T protein (aminomethyltransferase): QSU92_01705; glycine cleavage system H protein: gcvH (QSU92_01700).
* Oxalate => Formate. Oxalate <=> Formate + CO2 (R00522, EC 4.1.1.2). Catalysed by oxalate decarboxylase: QSU92_16750.
* 2-Oxoglutarate + Glyoxylate => 2-Hydroxy-3-oxoadipate. 2-Hydroxy-3-oxoadipate + CO2 <=> 2-Oxoglutarate + Glyoxylate (R00474, EC 2.2.1.5). Catalysed by multifunctional 2-oxoglutarate metabolism enzyme: QSU92_14545.
* Glycolate => Glyoxylate. Glycolate + Acceptor <=> Glyoxylate + Reduced acceptor (R00476, EC 1.1.99.14). Catalysed by glycolate dehydrogenase FAD-linked subunit: QSU92_13755.
* Glycolate <=> Glyoxylate. Glycolate + NAD+ <=> Glyoxylate + NADH + H+ (R00717, EC 1.1.1.26). Catalysed by glyoxylate reductase: QSU92_07335.
* L-Glutamate => L-Glutamine. ATP + L-Glutamate + Ammonia <=> ADP + Orthophosphate + L-Glutamine (R00253, EC 6.3.1.2). Catalysed by glutamine synthetase: QSU92_07855, glnA (QSU92_17265), glnA (QSU92_17300).
* Hydroxypyruvate <=> 2-Hydroxy-3-oxopropanoate (R01394, EC 5.3.1.22). Catalysed by hydroxypyruvate isomerase: QSU92_10725, QSU92_13365.
* D-Glycerate <=> 2-Hydroxy-3-oxopropanoate. D-Glycerate + NAD+ <=> 2-Hydroxy-3-oxopropanoate + NADH + H+ (R01745, EC 1.1.1.60). Catalysed by 2-hydroxy-3-oxopropionate reductase: QSU92_06980.
* D-Glycerate <=> 2-Hydroxy-3-oxopropanoate. D-Glycerate + NADP+ <=> 2-Hydroxy-3-oxopropanoate + NADPH + H+ (R01747, EC 1.1.1.60). Catalysed by 2-hydroxy-3-oxopropionate reductase: QSU92_06980.
* D-Glycerate => 2-Phospho-D-glycerate. D-Glycerate + ATP <=> 2-Phospho-D-glycerate + ADP (R08572, EC 2.7.1.165). Catalysed by glycerate 2-kinase: QSU92_07340, QSU92_12990.
* Acetate => Acetyl-CoA. ATP + Acetate + CoA <=> AMP + Diphosphate + Acetyl-CoA (R00235, EC 6.2.1.1). Catalysed by acetyl-CoA synthetase: acs (QSU92_03210), acs (QSU92_17010).
* 4-Hydroxy-2-oxoglutarate <=> Pyruvate + Glyoxylate (R00470, EC 4.1.3.42). Catalysed by 2-dehydro-3-deoxyphosphogluconate aldolase / (4S)-4-hydroxy-2-oxoglutarate aldolase: QSU92_07060, QSU92_07610.
* N-Formylderivatives => Formate. 10-Formyltetrahydrofolate + H2O <=> Formate + Tetrahydrofolate (R00944, EC 3.5.1.10). Catalysed by formyltetrahydrofolate deformylase: purU (QSU92_10520).

## Other genes on the map
* QSU92_14110

## Modules complete in this genome
* Glycine cleavage system (M00621)
